EMBL GEMs Nocardioides jensenii JCM 1364 NBRC 14755: Aromatic Compounds Degradation, B Ketoadipate pathway
Organism: Nocardioides jensenii JCM 1364 NBRC 14755
7 reactions and 10 genes.
The model file names no subsystems; reactions are grouped by the subsystem or pathway that their identifiers have in BiGG, VMH, KEGG or MetaCyc, so a group may be only a fragment of its pathway.

1. Benzoate 1,2-dioxygenase, EC 1.14.12.10
   H+ + Nicotinamide adenine dinucleotide - reduced + O2 + Benzoate -> Nicotinamide adenine dinucleotide + Cis-1,2-Dihydroxycyclohexa-3,5-diene-1-carboxylate  (cytosol)
   Genes: (WP_067435142.1 and WP_067435145.1) or (WP_067435139.1 and WP_067435142.1 and WP_067435145.1)

2. 1,2-dihydrodihydroxybenzoate dehydrogenase, EC 1.3.1.25
   Nicotinamide adenine dinucleotide + Cis-1,2-Dihydroxycyclohexa-3,5-diene-1-carboxylate -> CO2 + Nicotinamide adenine dinucleotide - reduced + Catechol  (cytosol)
   Genes: WP_067437547.1

3. Catechol 1,2-dioxygenase;, EC 1.13.11.1
   O2 + Catechol -> 2 H+ + Cis,cis-Muconate  (cytosol)
   Genes: WP_067435107.1 or WP_067435136.1

4. Muconate cycloisomerase, EC 5.5.1.1
   H+ + Cis,cis-Muconate <-> Mucolactone  (cytosol)
   Genes: WP_067435154.1

5. Mucolactone isomerase, EC 5.3.3.4
   Mucolactone <-> 5-Oxo-4,5-dihydrofuran-2-acetate  (cytosol)
   Genes: WP_067435133.1

6. 3-oxoadipate enol-lactone hydrolase, EC 3.1.1.24
   H2O + 5-Oxo-4,5-dihydrofuran-2-acetate -> H+ + 3-Oxoadipate  (cytosol)
   Genes: WP_067435127.1 or WP_082748564.1

7. 3-oxoadipate CoA-transferase, EC 2.8.3.6
   Succinyl-CoA + 3-Oxoadipate -> 3-Oxoadipyl-CoA + Succinate  (cytosol)